L-kynurenine degradation in Alkalicoccus saliphilus

Class: Amino-acid degradation. Proteins placed by automatic annotation (unreviewed entries).

Sub-pathway: L-alanine and anthranilate from L-kynurenine
Step 1 of 1: kynureninase (EC 3.7.1.3). Genes: kynU (C6Y45_11955, A0A2T4U4N3)
  3-hydroxy-L-kynurenine + H2O = 3-hydroxyanthranilate + L-alanine + H(+) [RHEA:25143]
  L-kynurenine + H2O = anthranilate + L-alanine + H(+) [RHEA:16813]
